Organism: Spiroplasma diminutum CUAS-1. Proteins placed by automatic annotation (unreviewed entries).

Member: glucose-6-phosphate isomerase (EC 5.3.1.9). Genes: pgi (SDIMI_v3c06470, S5M0H3)
  alpha-D-glucose 6-phosphate = beta-D-fructose 6-phosphate [RHEA:11816]
Member: triose-phosphate isomerase (EC 5.3.1.1). Genes: tpiA (SDIMI_v3c01540, S5MDR4)
  D-glyceraldehyde 3-phosphate = dihydroxyacetone phosphate [RHEA:18585]

Pathway: gluconeogenesis (carbohydrate biosynthesis) in Spiroplasma diminutum CUAS-1.
